L-phenylalanine degradation IV (mammalian, via side chain) in Enterocloster clostridioformis
Subsystem of YL32 (AGStecher/OMM12-Resource), a genome-scale metabolic model of Enterocloster clostridioformis. It holds 22 reactions and 6 genes.

1. L-Tryptophan:2-oxoglutarate aminotransferase, EC 2.6.1.1, 2.6.1.57, 2.6.1.27
   2-Oxoglutarate + L-Tryptophan <-> L-Glutamate + Indolepyruvate  (cytosol)
   Genes: QQR03154_1 or QQR03431_1

2. L-Phenylalanine:2-oxoglutarate aminotransferase, EC 2.6.1.1, 2.6.1.57, 2.6.1.27
   2-Oxoglutarate + L-Phenylalanine <-> L-Glutamate + Phenylpyruvate  (cytosol)
   Genes: QQR03154_1 or QQR03431_1

3. 5-Hydroxy-L-tryptophan:2-oxoglutarate aminotransferase, EC 2.6.1.1, 2.6.1.57, 2.6.1.27
   2-Oxoglutarate + 5-Hydroxy-L-tryptophan <-> L-Glutamate + 5-Hydroxyindolepyruvate  (cytosol)
   Genes: QQR03154_1 or QQR03431_1

4. Tryptamine:oxygen oxidoreductase(deaminating)(flavin-containing), EC 1.4.3.4, 1.4.3.9
   H2O + O2 + Tryptamine -> H2O2 + NH3 + Indoleacetaldehyde  (cytosol)
   Genes: QQQ98682_1

5. Tyramine:oxygen oxidoreductase(deaminating)(flavin-containing), EC 1.4.3.4, 1.4.3.9
   H2O + O2 + Tyramine -> H2O2 + NH3 + 4-Hydroxyphenylacetaldehyde  (cytosol)
   Genes: QQQ98682_1

6. Aminoacetone:oxygen oxidoreductase(deaminating)(flavin-containing), EC 1.4.3.4, 1.4.3.9
   H2O + O2 + Aminoacetone -> H2O2 + NH3 + 2-Oxopropanal  (cytosol)
   Genes: QQQ98682_1

7. 4-[(1R)-2-Amino-1-hydroxyethyl]-1,2-benzenediol:oxygen oxidoreductase(deaminating)(flavin-containing), EC 1.4.3.4, 1.4.3.9
   H2O + O2 + Arterenol -> H2O2 + NH3 + 3,4-Dihydroxymandelaldehyde  (cytosol)
   Genes: QQQ98682_1

8. Phenylacetate:CoA ligase, EC 6.2.1.30, 6.2.1.21
   ATP + CoA + PACT -> PPi + 2 H+ + AMP + Phenylacetyl-CoA  (cytosol)
   Genes: QQQ99081_1 or QQQ99084_1 or QQR03203_1

9. Phenethylamine:oxygen oxidoreductase (deaminating), EC 1.4.3.4, 1.4.3.9
   H2O + O2 + Phenethylamine -> H2O2 + NH3 + alpha-Tolualdehyde  (cytosol)
   Genes: QQQ98682_1

10. 5-Hydroxytryptamine:oxygen oxidoreductase(deaminating)(flavin-containing), EC 1.4.3.4, 1.4.3.9
   H2O + O2 + Serotonin -> H2O2 + NH3 + 5-Hydroxyindoleacetaldehyde  (cytosol)
   Genes: QQQ98682_1

11. 4-[(1R)-1-Hydroxy-2-(methylamino)ethyl]-1,2-benzenediol:oxygen oxidoreductase(deaminating)(flavin-containing), EC 1.4.3.4, 1.4.3.9
   H2O + O2 + L-Adrenaline -> H2O2 + Methanamine + 3,4-Dihydroxymandelaldehyde  (cytosol)
   Genes: QQQ98682_1

12. N-Acetylputrescine:oxygen oxidoreductase(deaminating)(flavin-containing), EC 1.4.3.4, 1.4.3.9
   H2O + O2 + N-Acetylputrescine -> H2O2 + NH3 + N4-Acetylaminobutanal  (cytosol)
   Genes: QQQ98682_1

13. 4-(2-Aminoethyl)-1,2-benzenediol:oxygen oxidoreductase(deaminating)(flavin-containing), EC 1.4.3.4, 1.4.3.9
   H2O + O2 + Dopamine -> H2O2 + NH3 + Protocatechuatealdehyde  (cytosol)
   Genes: QQQ98682_1

14. N-Methylhistamine:oxygen oxidoreductase (deaminating) (copper-containing), EC 1.4.3.4, 1.4.3.9
   H2O + O2 + 3-Methylhistamine -> H2O2 + NH3 + Methylimidazoleacetaldehyde  (cytosol)
   Genes: QQQ98682_1

15. 3-Methoxytyramine:oxygen oxidoreductase (deaminating) (copper-containing), EC 1.4.3.4, 1.4.3.9
   H2O + O2 + 3-Methoxytyramine -> H2O2 + NH3 + 3-Methoxy-4-hydroxyphenylacetaldehyde  (cytosol)
   Genes: QQQ98682_1

16. L-Normetanephrine:oxygen oxidoreductase (deaminating) (copper-containing), EC 1.4.3.4, 1.4.3.9
   H2O + O2 + L-Normetanephrine -> H2O2 + NH3 + 3-Methoxy-4-hydroxyphenylglycolaldehyde  (cytosol)
   Genes: QQQ98682_1

17. L-Metanephrine:oxygen oxidoreductase (deaminating) (flavin-containing), EC 1.4.3.4, 1.4.3.9
   H2O + O2 + L-Metanephrine -> H2O2 + Methanamine + 3-Methoxy-4-hydroxyphenylglycolaldehyde  (cytosol)
   Genes: QQQ98682_1

18. 3-Hydroxykynurenamine:oxygen oxidoreductase(deaminating)(flavin-containing), EC 1.4.3.4, 1.4.3.9
   O2 + 3-Hydroxykynurenamine -> H2O2 + NH3 + Quinoline-4,8-diol  (cytosol)
   Genes: QQQ98682_1

19. 5-Hydroxykynurenamine:oxygen oxidoreductase(deaminating)(flavin-containing), EC 1.4.3.4, 1.4.3.9
   O2 + 5-Hydroxykynurenamine -> H2O2 + NH3 + Quinoline-4,6-diol  (cytosol)
   Genes: QQQ98682_1

20. didemethylcitalopram:oxygen oxidoreductase(deaminating)(flavin-containing), EC 1.4.3.4, 1.4.3.9
   H2O + O2 + Didemethylcitalopram -> H2O2 + NH3 + Citalopram aldehyde  (cytosol)
   Genes: QQQ98682_1

21. Citalopram:oxygen oxidoreductase(deaminating)(flavin-containing), EC 1.4.3.4, 1.4.3.9
   H2O + O2 + Citalopram -> H2O2 + Citalopram aldehyde + (CH3)2NH  (cytosol)
   Genes: QQQ98682_1

22. Demethylcitalopram:oxygen oxidoreductase(deaminating)(flavin-containing), EC 1.4.3.4, 1.4.3.9
   H2O + O2 + Demethylcitalopram -> H2O2 + Methanamine + Citalopram aldehyde  (cytosol)
   Genes: QQQ98682_1